MapMan bin: Lipid metabolism > lipid degradation > sphingolipid degradation
Species: Eragrostis curvula
Database: MapMan bin assignment (PLAZA 5.0)
Identifier: 5.7.5
Parent bin: Lipid metabolism > lipid degradation
Child terms with annotated genes: Lipid metabolism > lipid degradation > sphingolipid degradation > glucosylceramidase (GCD) (4); Lipid metabolism > lipid degradation > sphingolipid degradation > ceramidase activities (5); Lipid metabolism > lipid degradation > sphingolipid degradation > sphingosine kinase (1); Lipid metabolism > lipid degradation > sphingolipid degradation > sphingosine-1-phosphate lyase (2)

Lipid metabolism > lipid degradation > sphingolipid degradation > glucosylceramidase (GCD) (4):
EJB05_10225, EJB05_12941, EJB05_22018, EJB05_28500

Lipid metabolism > lipid degradation > sphingolipid degradation > ceramidase activities (5):
EJB05_05017, EJB05_05040, EJB05_17774, EJB05_32560, EJB05_51747

Lipid metabolism > lipid degradation > sphingolipid degradation > sphingosine kinase (1):
EJB05_16729

Lipid metabolism > lipid degradation > sphingolipid degradation > sphingosine-1-phosphate lyase (2):
EJB05_56557, EJB05_32052
